CMP-3-deoxy-D-manno-octulosonate biosynthesis in Sedimentisphaera cyanobacteriorum

Class: Nucleotide-sugar biosynthesis. Proteins placed by automatic annotation (unreviewed entries).

Sub-pathway: CMP-3-deoxy-D-manno-octulosonate from 3-deoxy-D-manno-octulosonate and CTP
Step 1 of 1: 3-deoxy-manno-octulosonate cytidylyltransferase (EC 2.7.7.38). Genes: kdsB (L21SP3_00594, A0A1Q2HNH6)
  3-deoxy-alpha-D-manno-oct-2-ulosonate + CTP = CMP-3-deoxy-beta-D-manno-octulosonate + diphosphate [RHEA:23448]
